Biosynthesis of secondary metabolites in Saccharomyces cerevisiae S288C (part 6 of 8)
Subsystem of ecYeastGEM (ecModels, model), a genome-scale metabolic model of Saccharomyces cerevisiae S288C. It holds 1164 reactions and 294 genes.

754. acyl-CoA oxidase (icosanoyl-CoA) (No1) (r_2239No1)
   oxygen [peroxisome] + icosanoyl-CoA [peroxisome] + 3.2337e-05 prot_P13711 [cytoplasm] → hydrogen peroxide [peroxisome] + trans-icos-2-enoyl-CoA [peroxisome]
   Genes: POX1

755. acetyl-CoA C-acyltransferase (docosanoyl-CoA) (No1) (r_2288No1)
   coenzyme A [peroxisome] + 3-oxotetracosanoyl-CoA [peroxisome] + 1.8769e-05 prot_P27796 [cytoplasm] → acetyl-CoA [peroxisome] + docosanoyl-CoA [peroxisome]
   Genes: POT1

756. acyl-CoA oxidase (docosanoyl-CoA) (No1) (r_2240No1)
   oxygen [peroxisome] + docosanoyl-CoA [peroxisome] + 3.2337e-05 prot_P13711 [cytoplasm] → hydrogen peroxide [peroxisome] + trans-docos-2-enoyl-CoA [peroxisome]
   Genes: POX1

757. acetyl-CoA C-acyltransferase (cis-tetradec-7-enoyl-CoA) (No1) (r_2289No1)
   coenzyme A [peroxisome] + 3-oxo-cis-hexadec-9-enoyl-CoA [peroxisome] + 1.8769e-05 prot_P27796 [cytoplasm] → acetyl-CoA [peroxisome] + cis-tetradec-7-enoyl-CoA [peroxisome]
   Genes: POT1

758. acyl-CoA oxidase (cis-tetradec-7-enoyl-CoA) (No1) (r_2243No1)
   oxygen [peroxisome] + cis-tetradec-7-enoyl-CoA [peroxisome] + 3.2337e-05 prot_P13711 [cytoplasm] → hydrogen peroxide [peroxisome] + trans-2,cis-7-tetradecadienoyl-CoA [peroxisome]
   Genes: POX1

759. acetyl-CoA C-acyltransferase (cis-dodec-5-enoyl-CoA) (No1) (r_2290No1)
   coenzyme A [peroxisome] + 3-oxo-cis-tetradec-7-enoyl-CoA [peroxisome] + 1.8769e-05 prot_P27796 [cytoplasm] → acetyl-CoA [peroxisome] + cis-dodec-5-enoyl-CoA [peroxisome]
   Genes: POT1

760. acyl-CoA oxidase (cis-dodec-5-enoyl-CoA) (No1) (r_2244No1)
   oxygen [peroxisome] + cis-dodec-5-enoyl-CoA [peroxisome] + 3.2337e-05 prot_P13711 [cytoplasm] → hydrogen peroxide [peroxisome] + trans-2,cis-5-dodecadienoyl-CoA [peroxisome]
   Genes: POX1

761. acetyl-CoA C-acyltransferase (cis-dec-3-enoyl-CoA) (No1) (r_2291No1)
   coenzyme A [peroxisome] + 3-oxo-cis-dodec-5-enoyl-CoA [peroxisome] + 1.8769e-05 prot_P27796 [cytoplasm] → acetyl-CoA [peroxisome] + cis-dec-3-enoyl-CoA [peroxisome]
   Genes: POT1

762. acetyl-CoA C-acyltransferase (cis-hexadec-7-enoyl-CoA) (No1) (r_2292No1)
   coenzyme A [peroxisome] + 3-oxo-cis-octadec-9-enoyl-CoA [peroxisome] + 1.8769e-05 prot_P27796 [cytoplasm] → acetyl-CoA [peroxisome] + cis-hexadec-7-enoyl-CoA [peroxisome]
   Genes: POT1

763. acyl-CoA oxidase (cis-hexadec-7-enoyl-CoA) (No1) (r_2246No1)
   oxygen [peroxisome] + cis-hexadec-7-enoyl-CoA [peroxisome] + 3.2337e-05 prot_P13711 [cytoplasm] → hydrogen peroxide [peroxisome] + trans-2,cis-7-hexadecadienoyl-CoA [peroxisome]
   Genes: POX1

764. acetyl-CoA C-acyltransferase (cis-tetradec-5-enoyl-CoA) (No1) (r_2293No1)
   coenzyme A [peroxisome] + 3-oxo-cis-hexadec-7-enoyl-CoA [peroxisome] + 1.8769e-05 prot_P27796 [cytoplasm] → acetyl-CoA [peroxisome] + cis-tetradec-5-enoyl-CoA [peroxisome]
   Genes: POT1

765. acyl-CoA oxidase (cis-tetradec-5-enoyl-CoA) (No1) (r_2247No1)
   oxygen [peroxisome] + cis-tetradec-5-enoyl-CoA [peroxisome] + 3.2337e-05 prot_P13711 [cytoplasm] → hydrogen peroxide [peroxisome] + trans-2,cis-5-tetradecadienoyl-CoA [peroxisome]
   Genes: POX1

766. acetyl-CoA C-acyltransferase (cis-dodec-3-enoyl-CoA) (No1) (r_2294No1)
   coenzyme A [peroxisome] + 3-oxo-cis-tetradec-5-enoyl-CoA [peroxisome] + 1.8769e-05 prot_P27796 [cytoplasm] → acetyl-CoA [peroxisome] + cis-dodec-3-enoyl-CoA [peroxisome]
   Genes: POT1

767. glycerol-3-phosphate acyltransferase (16:1), ER membrane (arm) (arm_r_2309)
   2 H+ + palmitoleoyl-CoA(4-) + glycerol 3-phosphate → pmet_r_2309  (endoplasmic reticulum membrane)
   Genes: SCT1 or GPT2

768. glycerol-3-phosphate acyltransferase (16:1), ER membrane (No1) (r_2309No1)
   0.0030259 prot_P32784 [cytoplasm] + pmet_r_2309 [endoplasmic reticulum membrane] → coenzyme A [endoplasmic reticulum membrane] + 1-acyl-sn-glycerol 3-phosphate (16:1) [endoplasmic reticulum membrane]
   Genes: SCT1

769. 1-acyl-sn-glycerol-3-phosphate acyltransferase (1-16:1, 2-16:1), ER membrane (No1) (r_2334No1)
   palmitoleoyl-CoA(4-) [endoplasmic reticulum membrane] + 1-acyl-sn-glycerol 3-phosphate (16:1) [endoplasmic reticulum membrane] + 8.2305e-06 prot_Q08548 [cytoplasm] → coenzyme A [endoplasmic reticulum membrane] + phosphatidate (1-16:1, 2-16:1) [endoplasmic reticulum membrane]
   Genes: ALE1

770. 1-acyl-sn-glycerol-3-phosphate acyltransferase (1-16:1, 2-18:1), ER membrane (arm) (arm_r_2335)
   oleoyl-CoA + 1-acyl-sn-glycerol 3-phosphate (16:1) → pmet_r_2335  (endoplasmic reticulum membrane)
   Genes: SLC1 or ALE1

771. 1-acyl-sn-glycerol-3-phosphate acyltransferase (1-16:1, 2-18:1), ER membrane (No1) (r_2335No1)
   0.0037037 prot_P33333 [cytoplasm] + pmet_r_2335 [endoplasmic reticulum membrane] → coenzyme A [endoplasmic reticulum membrane] + phosphatidate (1-16:1, 2-18:1) [endoplasmic reticulum membrane]
   Genes: SLC1

772. 1-acyl-sn-glycerol-3-phosphate acyltransferase (1-16:1, 2-18:1), ER membrane (No2) (r_2335No2)
   8.2305e-06 prot_Q08548 [cytoplasm] + pmet_r_2335 [endoplasmic reticulum membrane] → coenzyme A [endoplasmic reticulum membrane] + phosphatidate (1-16:1, 2-18:1) [endoplasmic reticulum membrane]
   Genes: ALE1

773. glycerol-3-phosphate acyltransferase (16:1), ER membrane (No2) (r_2309No2)
   0.0030259 prot_P36148 [cytoplasm] + pmet_r_2309 [endoplasmic reticulum membrane] → coenzyme A [endoplasmic reticulum membrane] + 1-acyl-sn-glycerol 3-phosphate (16:1) [endoplasmic reticulum membrane]
   Genes: GPT2

774. glycerol-3-phosphate acyltransferase (18:1), ER membrane (No1) (r_2311No1)
   2 H+ [endoplasmic reticulum membrane] + oleoyl-CoA [endoplasmic reticulum membrane] + glycerol 3-phosphate [endoplasmic reticulum membrane] + 0.0030259 prot_P36148 [cytoplasm] → coenzyme A [endoplasmic reticulum membrane] + 1-acyl-sn-glycerol 3-phosphate (18:1) [endoplasmic reticulum membrane]
   Genes: GPT2

775. 1-acyl-sn-glycerol-3-phosphate acyltransferase (1-18:1, 2-16:1), ER membrane (No1) (r_2338No1)
   palmitoleoyl-CoA(4-) [endoplasmic reticulum membrane] + 1-acyl-sn-glycerol 3-phosphate (18:1) [endoplasmic reticulum membrane] + 8.2305e-06 prot_Q08548 [cytoplasm] → coenzyme A [endoplasmic reticulum membrane] + phosphatidate (1-18:1, 2-16:1) [endoplasmic reticulum membrane]
   Genes: ALE1

776. 1-acyl-sn-glycerol-3-phosphate acyltransferase (1-18:1, 2-18:1), ER membrane (arm) (arm_r_2339)
   oleoyl-CoA + 1-acyl-sn-glycerol 3-phosphate (18:1) → pmet_r_2339  (endoplasmic reticulum membrane)
   Genes: SLC1 or ALE1

777. 1-acyl-sn-glycerol-3-phosphate acyltransferase (1-18:1, 2-18:1), ER membrane (No1) (r_2339No1)
   0.0037037 prot_P33333 [cytoplasm] + pmet_r_2339 [endoplasmic reticulum membrane] → coenzyme A [endoplasmic reticulum membrane] + phosphatidate (1-18:1, 2-18:1) [endoplasmic reticulum membrane]
   Genes: SLC1

778. 1-acyl-sn-glycerol-3-phosphate acyltransferase (1-18:1, 2-18:1), ER membrane (No2) (r_2339No2)
   8.2305e-06 prot_Q08548 [cytoplasm] + pmet_r_2339 [endoplasmic reticulum membrane] → coenzyme A [endoplasmic reticulum membrane] + phosphatidate (1-18:1, 2-18:1) [endoplasmic reticulum membrane]
   Genes: ALE1

779. dihydroxyacetone phosphate acyltransferase (16:1), ER membrane (arm) (arm_r_2313)
   2 H+ + palmitoleoyl-CoA(4-) + dihydroxyacetone phosphate → pmet_r_2313  (endoplasmic reticulum membrane)
   Genes: SCT1 or GPT2

780. dihydroxyacetone phosphate acyltransferase (16:1), ER membrane (No1) (r_2313No1)
   0.0030259 prot_P32784 [cytoplasm] + pmet_r_2313 [endoplasmic reticulum membrane] → coenzyme A [endoplasmic reticulum membrane] + acylglycerone phosphate (16:1) [endoplasmic reticulum membrane]
   Genes: SCT1

781. dihydroxyacetone phosphate acyltransferase (16:1), ER membrane (No2) (r_2313No2)
   0.0030259 prot_P36148 [cytoplasm] + pmet_r_2313 [endoplasmic reticulum membrane] → coenzyme A [endoplasmic reticulum membrane] + acylglycerone phosphate (16:1) [endoplasmic reticulum membrane]
   Genes: GPT2

782. dihydroxyacetone phosphate acyltransferase (18:1), ER membrane (No1) (r_2315No1)
   2 H+ [endoplasmic reticulum membrane] + oleoyl-CoA [endoplasmic reticulum membrane] + dihydroxyacetone phosphate [endoplasmic reticulum membrane] + 0.0030259 prot_P36148 [cytoplasm] → coenzyme A [endoplasmic reticulum membrane] + acylglycerone phosphate (18:1) [endoplasmic reticulum membrane]
   Genes: GPT2

783. glycerol-3-phosphate acyltransferase (16:0), lipid particle (No1) (r_2316No1)
   glycerol 3-phosphate [lipid particle] + 2 H+ [endoplasmic reticulum membrane] + palmitoyl-CoA [lipid particle] + 0.0030259 prot_P36148 [cytoplasm] → coenzyme A [lipid particle] + 1-acyl-sn-glycerol 3-phosphate (16:0) [lipid particle]
   Genes: GPT2

784. 1-acyl-sn-glycerol-3-phosphate acyltransferase (1-16:0, 2-18:1), lipid particle (arm) (arm_r_2340)
   oleoyl-CoA + 1-acyl-sn-glycerol 3-phosphate (16:0) → pmet_r_2340  (lipid particle)
   Genes: SLC1 or TGL4 or TGL5

785. 1-acyl-sn-glycerol-3-phosphate acyltransferase (1-16:0, 2-18:1), lipid particle (No1) (r_2340No1)
   0.0037037 prot_P33333 [cytoplasm] + pmet_r_2340 [lipid particle] → coenzyme A [lipid particle] + phosphatidate (1-16:0, 2-18:1) [lipid particle]
   Genes: SLC1

786. 1-acyl-sn-glycerol-3-phosphate acyltransferase (1-16:0, 2-18:1), lipid particle (No2) (r_2340No2)
   pmet_r_2340 [lipid particle] + 2.2584e-05 prot_P36165 [cytoplasm] → coenzyme A [lipid particle] + phosphatidate (1-16:0, 2-18:1) [lipid particle]
   Genes: TGL4

787. 1-acyl-sn-glycerol-3-phosphate acyltransferase (1-16:0, 2-18:1), lipid particle (No3) (r_2340No3)
   pmet_r_2340 [lipid particle] + 2.2584e-05 prot_Q12043 [cytoplasm] → coenzyme A [lipid particle] + phosphatidate (1-16:0, 2-18:1) [lipid particle]
   Genes: TGL5

788. glycerol-3-phosphate acyltransferase (16:1), lipid particle (No1) (r_2317No1)
   glycerol 3-phosphate [lipid particle] + 2 H+ [endoplasmic reticulum membrane] + palmitoleoyl-CoA(4-) [lipid particle] + 0.0030259 prot_P36148 [cytoplasm] → coenzyme A [lipid particle] + 1-acyl-sn-glycerol 3-phosphate (16:1) [lipid particle]
   Genes: GPT2

789. 1-acyl-sn-glycerol-3-phosphate acyltransferase (1-16:1, 2-18:1), lipid particle (arm) (arm_r_2341)
   oleoyl-CoA + 1-acyl-sn-glycerol 3-phosphate (16:1) → pmet_r_2341  (lipid particle)
   Genes: SLC1 or TGL4 or TGL5

790. 1-acyl-sn-glycerol-3-phosphate acyltransferase (1-16:1, 2-18:1), lipid particle (No1) (r_2341No1)
   0.0037037 prot_P33333 [cytoplasm] + pmet_r_2341 [lipid particle] → coenzyme A [lipid particle] + phosphatidate (1-16:1, 2-18:1) [lipid particle]
   Genes: SLC1

791. 1-acyl-sn-glycerol-3-phosphate acyltransferase (1-16:1, 2-18:1), lipid particle (No2) (r_2341No2)
   2.2584e-05 prot_P36165 [cytoplasm] + pmet_r_2341 [lipid particle] → coenzyme A [lipid particle] + phosphatidate (1-16:1, 2-18:1) [lipid particle]
   Genes: TGL4

792. 1-acyl-sn-glycerol-3-phosphate acyltransferase (1-16:1, 2-18:1), lipid particle (No3) (r_2341No3)
   2.2584e-05 prot_Q12043 [cytoplasm] + pmet_r_2341 [lipid particle] → coenzyme A [lipid particle] + phosphatidate (1-16:1, 2-18:1) [lipid particle]
   Genes: TGL5

793. glycerol-3-phosphate acyltransferase (18:0), lipid particle (No1) (r_2318No1)
   glycerol 3-phosphate [lipid particle] + 2 H+ [endoplasmic reticulum membrane] + stearoyl-CoA [lipid particle] + 0.0030259 prot_P36148 [cytoplasm] → coenzyme A [lipid particle] + 1-acyl-sn-glycerol 3-phosphate (18:0) [lipid particle]
   Genes: GPT2

794. 1-acyl-sn-glycerol-3-phosphate acyltransferase (1-18:0, 2-18:1), lipid particle (arm) (arm_r_2342)
   oleoyl-CoA + 1-acyl-sn-glycerol 3-phosphate (18:0) → pmet_r_2342  (lipid particle)
   Genes: SLC1 or TGL4 or TGL5

795. 1-acyl-sn-glycerol-3-phosphate acyltransferase (1-18:0, 2-18:1), lipid particle (No1) (r_2342No1)
   0.0037037 prot_P33333 [cytoplasm] + pmet_r_2342 [lipid particle] → coenzyme A [lipid particle] + phosphatidate (1-18:0, 2-18:1) [lipid particle]
   Genes: SLC1

796. 1-acyl-sn-glycerol-3-phosphate acyltransferase (1-18:0, 2-18:1), lipid particle (No2) (r_2342No2)
   2.2584e-05 prot_P36165 [cytoplasm] + pmet_r_2342 [lipid particle] → coenzyme A [lipid particle] + phosphatidate (1-18:0, 2-18:1) [lipid particle]
   Genes: TGL4

797. 1-acyl-sn-glycerol-3-phosphate acyltransferase (1-18:0, 2-18:1), lipid particle (No3) (r_2342No3)
   2.2584e-05 prot_Q12043 [cytoplasm] + pmet_r_2342 [lipid particle] → coenzyme A [lipid particle] + phosphatidate (1-18:0, 2-18:1) [lipid particle]
   Genes: TGL5

798. glycerol-3-phosphate acyltransferase (18:1), lipid particle (No1) (r_2319No1)
   glycerol 3-phosphate [lipid particle] + 2 H+ [endoplasmic reticulum membrane] + oleoyl-CoA [lipid particle] + 0.0030259 prot_P36148 [cytoplasm] → coenzyme A [lipid particle] + 1-acyl-sn-glycerol 3-phosphate (18:1) [lipid particle]
   Genes: GPT2

799. 1-acyl-sn-glycerol-3-phosphate acyltransferase (1-18:1, 2-18:1), lipid particle (arm) (arm_r_2343)
   oleoyl-CoA + 1-acyl-sn-glycerol 3-phosphate (18:1) → pmet_r_2343  (lipid particle)
   Genes: SLC1 or TGL4 or TGL5

800. 1-acyl-sn-glycerol-3-phosphate acyltransferase (1-18:1, 2-18:1), lipid particle (No1) (r_2343No1)
   0.0037037 prot_P33333 [cytoplasm] + pmet_r_2343 [lipid particle] → coenzyme A [lipid particle] + phosphatidate (1-18:1, 2-18:1) [lipid particle]
   Genes: SLC1

801. 1-acyl-sn-glycerol-3-phosphate acyltransferase (1-18:1, 2-18:1), lipid particle (No2) (r_2343No2)
   2.2584e-05 prot_P36165 [cytoplasm] + pmet_r_2343 [lipid particle] → coenzyme A [lipid particle] + phosphatidate (1-18:1, 2-18:1) [lipid particle]
   Genes: TGL4

802. 1-acyl-sn-glycerol-3-phosphate acyltransferase (1-18:1, 2-18:1), lipid particle (No3) (r_2343No3)
   2.2584e-05 prot_Q12043 [cytoplasm] + pmet_r_2343 [lipid particle] → coenzyme A [lipid particle] + phosphatidate (1-18:1, 2-18:1) [lipid particle]
   Genes: TGL5

803. dihydroxyacetone phosphate acyltransferase (16:0), lipid particle (No1) (r_2320No1)
   dihydroxyacetone phosphate [lipid particle] + 2 H+ [lipid particle] + palmitoyl-CoA [lipid particle] + 0.0030259 prot_P36148 [cytoplasm] → coenzyme A [lipid particle] + acylglycerone phosphate (16:0) [lipid particle]
   Genes: GPT2

804. dihydroxyacetone phosphate acyltransferase (16:1), lipid particle (No1) (r_2321No1)
   dihydroxyacetone phosphate [lipid particle] + 2 H+ [lipid particle] + palmitoleoyl-CoA(4-) [lipid particle] + 0.0030259 prot_P36148 [cytoplasm] → coenzyme A [lipid particle] + acylglycerone phosphate (16:1) [lipid particle]
   Genes: GPT2

805. dihydroxyacetone phosphate acyltransferase (18:0), lipid particle (No1) (r_2322No1)
   dihydroxyacetone phosphate [lipid particle] + 2 H+ [lipid particle] + stearoyl-CoA [lipid particle] + 0.0030259 prot_P36148 [cytoplasm] → coenzyme A [lipid particle] + acylglycerone phosphate (18:0) [lipid particle]
   Genes: GPT2

806. dihydroxyacetone phosphate acyltransferase (18:1), lipid particle (No1) (r_2323No1)
   dihydroxyacetone phosphate [lipid particle] + 2 H+ [lipid particle] + oleoyl-CoA [lipid particle] + 0.0030259 prot_P36148 [cytoplasm] → coenzyme A [lipid particle] + acylglycerone phosphate (18:1) [lipid particle]
   Genes: GPT2

807. PS decarboxylase (1-16:0, 2-16:1), mitochondrial membrane (No1) (r_2464No1)
   phosphatidyl-L-serine (1-16:0, 2-16:1) [mitochondrial membrane] + 0.0052083 prot_P39006 [cytoplasm] → carbon dioxide [mitochondrial membrane] + phosphatidylethanolamine (1-16:0, 2-16:1) [mitochondrial membrane]
   Genes: PSD1

808. PS decarboxylase (1-16:1, 2-16:1), mitochondrial membrane (No1) (r_2465No1)
   phosphatidyl-L-serine (1-16:1, 2-16:1) [mitochondrial membrane] + 0.0052083 prot_P39006 [cytoplasm] → carbon dioxide [mitochondrial membrane] + phosphatidylethanolamine (1-16:1, 2-16:1) [mitochondrial membrane]
   Genes: PSD1

809. PS decarboxylase (1-18:0, 2-16:1), mitochondrial membrane (No1) (r_2466No1)
   phosphatidyl-L-serine (1-18:0, 2-16:1) [mitochondrial membrane] + 0.0052083 prot_P39006 [cytoplasm] → carbon dioxide [mitochondrial membrane] + phosphatidylethanolamine (1-18:0, 2-16:1) [mitochondrial membrane]
   Genes: PSD1

810. PS decarboxylase (1-18:1, 2-16:1), mitochondrial membrane (No1) (r_2467No1)
   phosphatidyl-L-serine (1-18:1, 2-16:1) [mitochondrial membrane] + 0.0052083 prot_P39006 [cytoplasm] → carbon dioxide [mitochondrial membrane] + phosphatidylethanolamine (1-18:1, 2-16:1) [mitochondrial membrane]
   Genes: PSD1

811. PS decarboxylase (1-16:0, 2-18:1), mitochondrial membrane (No1) (r_2468No1)
   phosphatidyl-L-serine (1-16:0, 2-18:1) [mitochondrial membrane] + 0.0052083 prot_P39006 [cytoplasm] → carbon dioxide [mitochondrial membrane] + phosphatidylethanolamine (1-16:0, 2-18:1) [mitochondrial membrane]
   Genes: PSD1

812. PS decarboxylase (1-16:1, 2-18:1), mitochondrial membrane (No1) (r_2469No1)
   phosphatidyl-L-serine (1-16:1, 2-18:1) [mitochondrial membrane] + 0.0052083 prot_P39006 [cytoplasm] → carbon dioxide [mitochondrial membrane] + phosphatidylethanolamine (1-16:1, 2-18:1) [mitochondrial membrane]
   Genes: PSD1

813. PS decarboxylase (1-18:0, 2-18:1), mitochondrial membrane (No1) (r_2470No1)
   phosphatidyl-L-serine (1-18:0, 2-18:1) [mitochondrial membrane] + 0.0052083 prot_P39006 [cytoplasm] → carbon dioxide [mitochondrial membrane] + phosphatidylethanolamine (1-18:0, 2-18:1) [mitochondrial membrane]
   Genes: PSD1

814. PS decarboxylase (1-18:1, 2-18:1), mitochondrial membrane (No1) (r_2471No1)
   phosphatidyl-L-serine (1-18:1, 2-18:1) [mitochondrial membrane] + 0.0052083 prot_P39006 [cytoplasm] → carbon dioxide [mitochondrial membrane] + phosphatidylethanolamine (1-18:1, 2-18:1) [mitochondrial membrane]
   Genes: PSD1

815. PS decarboxylase (1-16:0, 2-16:1), Golgi membrane (No1) (r_2472No1)
   phosphatidyl-L-serine (1-16:0, 2-16:1) [Golgi membrane] + 0.0052083 prot_P53037 [cytoplasm] → carbon dioxide [Golgi membrane] + phosphatidylethanolamine (1-16:0, 2-16:1) [Golgi membrane]
   Genes: PSD2

816. PS decarboxylase (1-16:1, 2-16:1), Golgi membrane (No1) (r_2473No1)
   phosphatidyl-L-serine (1-16:1, 2-16:1) [Golgi membrane] + 0.0052083 prot_P53037 [cytoplasm] → carbon dioxide [Golgi membrane] + phosphatidylethanolamine (1-16:1, 2-16:1) [Golgi membrane]
   Genes: PSD2

817. PS decarboxylase (1-18:0, 2-16:1), Golgi membrane (No1) (r_2474No1)
   phosphatidyl-L-serine (1-18:0, 2-16:1) [Golgi membrane] + 0.0052083 prot_P53037 [cytoplasm] → carbon dioxide [Golgi membrane] + phosphatidylethanolamine (1-18:0, 2-16:1) [Golgi membrane]
   Genes: PSD2

818. PS decarboxylase (1-18:1, 2-16:1), Golgi membrane (No1) (r_2475No1)
   phosphatidyl-L-serine (1-18:1, 2-16:1) [Golgi membrane] + 0.0052083 prot_P53037 [cytoplasm] → carbon dioxide [Golgi membrane] + phosphatidylethanolamine (1-18:1, 2-16:1) [Golgi membrane]
   Genes: PSD2

819. PS decarboxylase (1-16:0, 2-18:1), Golgi membrane (No1) (r_2476No1)
   phosphatidyl-L-serine (1-16:0, 2-18:1) [Golgi membrane] + 0.0052083 prot_P53037 [cytoplasm] → carbon dioxide [Golgi membrane] + phosphatidylethanolamine (1-16:0, 2-18:1) [Golgi membrane]
   Genes: PSD2

820. PS decarboxylase (1-16:1, 2-18:1), Golgi membrane (No1) (r_2477No1)
   phosphatidyl-L-serine (1-16:1, 2-18:1) [Golgi membrane] + 0.0052083 prot_P53037 [cytoplasm] → carbon dioxide [Golgi membrane] + phosphatidylethanolamine (1-16:1, 2-18:1) [Golgi membrane]
   Genes: PSD2

821. PS decarboxylase (1-18:0, 2-18:1), Golgi membrane (No1) (r_2478No1)
   phosphatidyl-L-serine (1-18:0, 2-18:1) [Golgi membrane] + 0.0052083 prot_P53037 [cytoplasm] → carbon dioxide [Golgi membrane] + phosphatidylethanolamine (1-18:0, 2-18:1) [Golgi membrane]
   Genes: PSD2

822. PS decarboxylase (1-18:1, 2-18:1), Golgi membrane (No1) (r_2479No1)
   phosphatidyl-L-serine (1-18:1, 2-18:1) [Golgi membrane] + 0.0052083 prot_P53037 [cytoplasm] → carbon dioxide [Golgi membrane] + phosphatidylethanolamine (1-18:1, 2-18:1) [Golgi membrane]
   Genes: PSD2

823. PS decarboxylase (1-16:0, 2-16:1), vacuolar membrane (No1) (r_2480No1)
   phosphatidyl-L-serine (1-16:0, 2-16:1) [vacuolar membrane] + 0.0052083 prot_P53037 [cytoplasm] → carbon dioxide [vacuolar membrane] + phosphatidylethanolamine (1-16:0, 2-16:1) [vacuolar membrane]
   Genes: PSD2

824. PS decarboxylase (1-16:1, 2-16:1), vacuolar membrane (No1) (r_2481No1)
   phosphatidyl-L-serine (1-16:1, 2-16:1) [vacuolar membrane] + 0.0052083 prot_P53037 [cytoplasm] → carbon dioxide [vacuolar membrane] + phosphatidylethanolamine (1-16:1, 2-16:1) [vacuolar membrane]
   Genes: PSD2

825. PS decarboxylase (1-18:0, 2-16:1), vacuolar membrane (No1) (r_2482No1)
   phosphatidyl-L-serine (1-18:0, 2-16:1) [vacuolar membrane] + 0.0052083 prot_P53037 [cytoplasm] → carbon dioxide [vacuolar membrane] + phosphatidylethanolamine (1-18:0, 2-16:1) [vacuolar membrane]
   Genes: PSD2

826. PS decarboxylase (1-18:1, 2-16:1), vacuolar membrane (No1) (r_2483No1)
   phosphatidyl-L-serine (1-18:1, 2-16:1) [vacuolar membrane] + 0.0052083 prot_P53037 [cytoplasm] → carbon dioxide [vacuolar membrane] + phosphatidylethanolamine (1-18:1, 2-16:1) [vacuolar membrane]
   Genes: PSD2

827. PS decarboxylase (1-16:0, 2-18:1), vacuolar membrane (No1) (r_2484No1)
   phosphatidyl-L-serine (1-16:0, 2-18:1) [vacuolar membrane] + 0.0052083 prot_P53037 [cytoplasm] → carbon dioxide [vacuolar membrane] + phosphatidylethanolamine (1-16:0, 2-18:1) [vacuolar membrane]
   Genes: PSD2

828. PS decarboxylase (1-16:1, 2-18:1), vacuolar membrane (No1) (r_2485No1)
   phosphatidyl-L-serine (1-16:1, 2-18:1) [vacuolar membrane] + 0.0052083 prot_P53037 [cytoplasm] → carbon dioxide [vacuolar membrane] + phosphatidylethanolamine (1-16:1, 2-18:1) [vacuolar membrane]
   Genes: PSD2

829. PS decarboxylase (1-18:0, 2-18:1), vacuolar membrane (No1) (r_2486No1)
   phosphatidyl-L-serine (1-18:0, 2-18:1) [vacuolar membrane] + 0.0052083 prot_P53037 [cytoplasm] → carbon dioxide [vacuolar membrane] + phosphatidylethanolamine (1-18:0, 2-18:1) [vacuolar membrane]
   Genes: PSD2

830. PS decarboxylase (1-18:1, 2-18:1), vacuolar membrane (No1) (r_2487No1)
   phosphatidyl-L-serine (1-18:1, 2-18:1) [vacuolar membrane] + 0.0052083 prot_P53037 [cytoplasm] → carbon dioxide [vacuolar membrane] + phosphatidylethanolamine (1-18:1, 2-18:1) [vacuolar membrane]
   Genes: PSD2

831. PC phospholipase D (1-16:0, 2-16:1), cell envelope (No1) (r_3104No1)
   H+ [cell envelope] + phosphatidylcholine (1-16:0, 2-16:1) [cell envelope] + H2O [cell envelope] + 0.00029869 prot_P36126 [cytoplasm] → choline [cell envelope] + phosphatidate (1-16:0, 2-16:1) [cell envelope]
   Genes: SPO14

832. PC phospholipase D (1-16:1, 2-16:1), cell envelope (No1) (r_3105No1)
   H+ [cell envelope] + H2O [cell envelope] + phosphatidylcholine (1-16:1, 2-16:1) [cell envelope] + 0.00029869 prot_P36126 [cytoplasm] → choline [cell envelope] + phosphatidate (1-16:1, 2-16:1) [cell envelope]
   Genes: SPO14

833. PC phospholipase D (1-18:0, 2-16:1), cell envelope (No1) (r_3106No1)
   H+ [cell envelope] + H2O [cell envelope] + phosphatidylcholine (1-18:0, 2-16:1) [cell envelope] + 0.00029869 prot_P36126 [cytoplasm] → choline [cell envelope] + phosphatidate (1-18:0, 2-16:1) [cell envelope]
   Genes: SPO14

834. PC phospholipase D (1-18:1, 2-16:1), cell envelope (No1) (r_3107No1)
   H+ [cell envelope] + H2O [cell envelope] + phosphatidylcholine (1-18:1, 2-16:1) [cell envelope] + 0.00029869 prot_P36126 [cytoplasm] → choline [cell envelope] + phosphatidate (1-18:1, 2-16:1) [cell envelope]
   Genes: SPO14

835. PC phospholipase D (1-16:0, 2-18:1), cell envelope (No1) (r_3108No1)
   H+ [cell envelope] + H2O [cell envelope] + phosphatidylcholine (1-16:0, 2-18:1) [cell envelope] + 0.00029869 prot_P36126 [cytoplasm] → choline [cell envelope] + phosphatidate (1-16:0, 2-18:1) [cell envelope]
   Genes: SPO14

836. PC phospholipase D (1-16:1, 2-18:1), cell envelope (No1) (r_3109No1)
   H+ [cell envelope] + H2O [cell envelope] + phosphatidylcholine (1-16:1, 2-18:1) [cell envelope] + 0.00029869 prot_P36126 [cytoplasm] → choline [cell envelope] + phosphatidate (1-16:1, 2-18:1) [cell envelope]
   Genes: SPO14

837. PC phospholipase D (1-18:0, 2-18:1), cell envelope (No1) (r_3110No1)
   H+ [cell envelope] + H2O [cell envelope] + phosphatidylcholine (1-18:0, 2-18:1) [cell envelope] + 0.00029869 prot_P36126 [cytoplasm] → choline [cell envelope] + phosphatidate (1-18:0, 2-18:1) [cell envelope]
   Genes: SPO14

838. PC phospholipase D (1-18:1, 2-18:1), cell envelope (No1) (r_3111No1)
   H+ [cell envelope] + H2O [cell envelope] + phosphatidylcholine (1-18:1, 2-18:1) [cell envelope] + 0.00029869 prot_P36126 [cytoplasm] → choline [cell envelope] + phosphatidate (1-18:1, 2-18:1) [cell envelope]
   Genes: SPO14

839. DGPP phosphatase (1-16:0, 2-16:1), vacuolar membrane (No1) (r_3224No1)
   H2O [vacuolar membrane] + 1,2-diacylglycerol 3-diphosphate (1-16:0, 2-16:1) [vacuolar membrane] + 2.8735e-06 prot_Q05521 [cytoplasm] → phosphatidate (1-16:0, 2-16:1) [vacuolar membrane] + phosphate [vacuolar membrane] + 2 H+ [vacuolar membrane]
   Genes: DPP1

840. PA phosphatase (1-16:0, 2-16:1), vacuolar membrane (No1) (r_2352No1)
   phosphatidate (1-16:0, 2-16:1) [vacuolar membrane] + H2O [vacuolar membrane] + 2.8735e-06 prot_Q05521 [cytoplasm] → phosphate [vacuolar membrane] + diglyceride (1-16:0, 2-16:1) [vacuolar membrane] + 2 H+ [vacuolar membrane]
   Genes: DPP1

841. DGPP phosphatase (1-16:1, 2-16:1), vacuolar membrane (No1) (r_3225No1)
   H2O [vacuolar membrane] + 1,2-diacylglycerol 3-diphosphate (1-16:1, 2-16:1) [vacuolar membrane] + 2.8735e-06 prot_Q05521 [cytoplasm] → phosphate [vacuolar membrane] + phosphatidate (1-16:1, 2-16:1) [vacuolar membrane] + 2 H+ [vacuolar membrane]
   Genes: DPP1

842. PA phosphatase (1-16:1, 2-16:1), vacuolar membrane (No1) (r_2354No1)
   H2O [vacuolar membrane] + phosphatidate (1-16:1, 2-16:1) [vacuolar membrane] + 2.8735e-06 prot_Q05521 [cytoplasm] → phosphate [vacuolar membrane] + diglyceride (1-16:1, 2-16:1) [vacuolar membrane] + 2 H+ [vacuolar membrane]
   Genes: DPP1

843. DGPP phosphatase (1-18:0, 2-16:1), vacuolar membrane (No1) (r_3226No1)
   H2O [vacuolar membrane] + 1,2-diacylglycerol 3-diphosphate (1-18:0, 2-16:1) [vacuolar membrane] + 2.8735e-06 prot_Q05521 [cytoplasm] → phosphate [vacuolar membrane] + phosphatidate (1-18:0, 2-16:1) [vacuolar membrane] + 2 H+ [vacuolar membrane]
   Genes: DPP1

844. PA phosphatase (1-18:0, 2-16:1), vacuolar membrane (No1) (r_2356No1)
   H2O [vacuolar membrane] + phosphatidate (1-18:0, 2-16:1) [vacuolar membrane] + 2.8735e-06 prot_Q05521 [cytoplasm] → phosphate [vacuolar membrane] + diglyceride (1-18:0, 2-16:1) [vacuolar membrane] + 2 H+ [vacuolar membrane]
   Genes: DPP1

845. DGPP phosphatase (1-18:1, 2-16:1), vacuolar membrane (No1) (r_3227No1)
   H2O [vacuolar membrane] + 1,2-diacylglycerol 3-diphosphate (1-18:1, 2-16:1) [vacuolar membrane] + 2.8735e-06 prot_Q05521 [cytoplasm] → phosphate [vacuolar membrane] + phosphatidate (1-18:1, 2-16:1) [vacuolar membrane] + 2 H+ [vacuolar membrane]
   Genes: DPP1

846. PA phosphatase (1-18:1, 2-16:1), vacuolar membrane (No1) (r_2358No1)
   H2O [vacuolar membrane] + phosphatidate (1-18:1, 2-16:1) [vacuolar membrane] + 2.8735e-06 prot_Q05521 [cytoplasm] → phosphate [vacuolar membrane] + diglyceride (1-18:1, 2-16:1) [vacuolar membrane] + 2 H+ [vacuolar membrane]
   Genes: DPP1

847. DGPP phosphatase (1-16:0, 2-18:1), vacuolar membrane (No1) (r_3228No1)
   H2O [vacuolar membrane] + 1,2-diacylglycerol 3-diphosphate (1-16:0, 2-18:1) [vacuolar membrane] + 2.8735e-06 prot_Q05521 [cytoplasm] → phosphate [vacuolar membrane] + phosphatidate (1-16:0, 2-18:1) [vacuolar membrane] + 2 H+ [vacuolar membrane]
   Genes: DPP1

848. PA phosphatase (1-16:0, 2-18:1), vacuolar membrane (No1) (r_2353No1)
   H2O [vacuolar membrane] + phosphatidate (1-16:0, 2-18:1) [vacuolar membrane] + 2.8735e-06 prot_Q05521 [cytoplasm] → phosphate [vacuolar membrane] + diglyceride (1-16:0, 2-18:1) [vacuolar membrane] + 2 H+ [vacuolar membrane]
   Genes: DPP1

849. DGPP phosphatase (1-16:1, 2-18:1), vacuolar membrane (No1) (r_3229No1)
   H2O [vacuolar membrane] + 1,2-diacylglycerol 3-diphosphate (1-16:1, 2-18:1) [vacuolar membrane] + 2.8735e-06 prot_Q05521 [cytoplasm] → phosphate [vacuolar membrane] + phosphatidate (1-16:1, 2-18:1) [vacuolar membrane] + 2 H+ [vacuolar membrane]
   Genes: DPP1

850. PA phosphatase (1-16:1, 2-18:1), vacuolar membrane (No1) (r_2355No1)
   H2O [vacuolar membrane] + phosphatidate (1-16:1, 2-18:1) [vacuolar membrane] + 2.8735e-06 prot_Q05521 [cytoplasm] → phosphate [vacuolar membrane] + diglyceride (1-16:1, 2-18:1) [vacuolar membrane] + 2 H+ [vacuolar membrane]
   Genes: DPP1

851. DGPP phosphatase (1-18:0, 2-18:1), vacuolar membrane (No1) (r_3230No1)
   H2O [vacuolar membrane] + 1,2-diacylglycerol 3-diphosphate (1-18:0, 2-18:1) [vacuolar membrane] + 2.8735e-06 prot_Q05521 [cytoplasm] → phosphate [vacuolar membrane] + phosphatidate (1-18:0, 2-18:1) [vacuolar membrane] + 2 H+ [vacuolar membrane]
   Genes: DPP1

852. PA phosphatase (1-18:0, 2-18:1), vacuolar membrane (No1) (r_2357No1)
   H2O [vacuolar membrane] + phosphatidate (1-18:0, 2-18:1) [vacuolar membrane] + 2.8735e-06 prot_Q05521 [cytoplasm] → phosphate [vacuolar membrane] + diglyceride (1-18:0, 2-18:1) [vacuolar membrane] + 2 H+ [vacuolar membrane]
   Genes: DPP1

853. DGPP phosphatase (1-18:1, 2-18:1), vacuolar membrane (No1) (r_3231No1)
   H2O [vacuolar membrane] + 1,2-diacylglycerol 3-diphosphate (1-18:1, 2-18:1) [vacuolar membrane] + 2.8735e-06 prot_Q05521 [cytoplasm] → phosphate [vacuolar membrane] + phosphatidate (1-18:1, 2-18:1) [vacuolar membrane] + 2 H+ [vacuolar membrane]
   Genes: DPP1

854. PA phosphatase (1-18:1, 2-18:1), vacuolar membrane (No1) (r_2359No1)
   H2O [vacuolar membrane] + phosphatidate (1-18:1, 2-18:1) [vacuolar membrane] + 2.8735e-06 prot_Q05521 [cytoplasm] → phosphate [vacuolar membrane] + diglyceride (1-18:1, 2-18:1) [vacuolar membrane] + 2 H+ [vacuolar membrane]
   Genes: DPP1

855. lysoPA phosphatase (16:0), vacuolar membrane (No1) (r_3244No1)
   H2O [vacuolar membrane] + 1-acyl-sn-glycerol 3-phosphate (16:0) [vacuolar membrane] + 2.8735e-06 prot_Q05521 [cytoplasm] → phosphate [vacuolar membrane] + 2 H+ [vacuolar membrane] + 1-monoglyceride (16:0) [vacuolar membrane]
   Genes: DPP1

856. lysoPA phosphatase (16:1), vacuolar membrane (No1) (r_3245No1)
   H2O [vacuolar membrane] + 1-acyl-sn-glycerol 3-phosphate (16:1) [vacuolar membrane] + 2.8735e-06 prot_Q05521 [cytoplasm] → phosphate [vacuolar membrane] + 2 H+ [vacuolar membrane] + 1-monoglyceride (16:1) [vacuolar membrane]
   Genes: DPP1

857. lysoPA phosphatase (18:0), vacuolar membrane (No1) (r_3246No1)
   H2O [vacuolar membrane] + 1-acyl-sn-glycerol 3-phosphate (18:0) [vacuolar membrane] + 2.8735e-06 prot_Q05521 [cytoplasm] → phosphate [vacuolar membrane] + 2 H+ [vacuolar membrane] + 1-monoglyceride (18:0) [vacuolar membrane]
   Genes: DPP1

858. lysoPA phosphatase (18:1), vacuolar membrane (No1) (r_3247No1)
   H2O [vacuolar membrane] + 1-acyl-sn-glycerol 3-phosphate (18:1) [vacuolar membrane] + 2.8735e-06 prot_Q05521 [cytoplasm] → phosphate [vacuolar membrane] + 2 H+ [vacuolar membrane] + 1-monoglyceride (18:1) [vacuolar membrane]
   Genes: DPP1

859. TAG lipase (1-16:0, 2-16:1, 3-16:0), lipid particle (arm) (arm_r_3264)
   triglyceride (1-16:0, 2-16:1, 3-16:0) + H2O → pmet_r_3264  (lipid particle)
   Genes: LDH1 or TGL4 or TGL3 or TGL5 or ATG15

860. TAG lipase (1-16:0, 2-16:1, 3-16:0), lipid particle (No1) (r_3264No1)
   pmet_r_3264 [lipid particle] + 2.2584e-05 prot_P38139 [cytoplasm] → H+ [lipid particle] + palmitate [lipid particle] + diglyceride (1-16:0, 2-16:1) [lipid particle]
   Genes: LDH1

861. TAG lipase (1-16:0, 2-16:1, 3-16:0), lipid particle (No2) (r_3264No2)
   2.2584e-05 prot_P36165 [cytoplasm] + pmet_r_3264 [lipid particle] → H+ [lipid particle] + palmitate [lipid particle] + diglyceride (1-16:0, 2-16:1) [lipid particle]
   Genes: TGL4

862. TAG lipase (1-16:0, 2-16:1, 3-16:0), lipid particle (No3) (r_3264No3)
   pmet_r_3264 [lipid particle] + 2.2584e-05 prot_P40308 [cytoplasm] → H+ [lipid particle] + palmitate [lipid particle] + diglyceride (1-16:0, 2-16:1) [lipid particle]
   Genes: TGL3

863. TAG lipase (1-16:0, 2-16:1, 3-16:0), lipid particle (No4) (r_3264No4)
   2.2584e-05 prot_Q12043 [cytoplasm] + pmet_r_3264 [lipid particle] → H+ [lipid particle] + palmitate [lipid particle] + diglyceride (1-16:0, 2-16:1) [lipid particle]
   Genes: TGL5

864. TAG lipase (1-16:0, 2-16:1, 3-16:0), lipid particle (No5) (r_3264No5)
   pmet_r_3264 [lipid particle] + 2.2584e-05 prot_P25641 [cytoplasm] → H+ [lipid particle] + palmitate [lipid particle] + diglyceride (1-16:0, 2-16:1) [lipid particle]
   Genes: ATG15

865. TAG lipase (1-16:0, 2-16:1, 3-16:1), lipid particle (arm) (arm_r_3265)
   triglyceride (1-16:0, 2-16:1, 3-16:1) + H2O → pmet_r_3265  (lipid particle)
   Genes: LDH1 or TGL4 or TGL3 or TGL5

866. TAG lipase (1-16:0, 2-16:1, 3-16:1), lipid particle (No1) (r_3265No1)
   2.2584e-05 prot_P38139 [cytoplasm] + pmet_r_3265 [lipid particle] → H+ [lipid particle] + palmitoleate [lipid particle] + diglyceride (1-16:0, 2-16:1) [lipid particle]
   Genes: LDH1

867. TAG lipase (1-16:0, 2-16:1, 3-16:1), lipid particle (No2) (r_3265No2)
   2.2584e-05 prot_P36165 [cytoplasm] + pmet_r_3265 [lipid particle] → H+ [lipid particle] + palmitoleate [lipid particle] + diglyceride (1-16:0, 2-16:1) [lipid particle]
   Genes: TGL4

868. TAG lipase (1-16:0, 2-16:1, 3-16:1), lipid particle (No3) (r_3265No3)
   2.2584e-05 prot_P40308 [cytoplasm] + pmet_r_3265 [lipid particle] → H+ [lipid particle] + palmitoleate [lipid particle] + diglyceride (1-16:0, 2-16:1) [lipid particle]
   Genes: TGL3

869. TAG lipase (1-16:0, 2-16:1, 3-16:1), lipid particle (No4) (r_3265No4)
   2.2584e-05 prot_Q12043 [cytoplasm] + pmet_r_3265 [lipid particle] → H+ [lipid particle] + palmitoleate [lipid particle] + diglyceride (1-16:0, 2-16:1) [lipid particle]
   Genes: TGL5

870. TAG lipase (1-16:0, 2-16:1, 3-18:0), lipid particle (arm) (arm_r_3266)
   triglyceride (1-16:0, 2-16:1, 3-18:0) + H2O → pmet_r_3266  (lipid particle)
   Genes: LDH1 or TGL4 or TGL3 or TGL5

871. TAG lipase (1-16:0, 2-16:1, 3-18:0), lipid particle (No1) (r_3266No1)
   2.2584e-05 prot_P38139 [cytoplasm] + pmet_r_3266 [lipid particle] → H+ [lipid particle] + stearate [lipid particle] + diglyceride (1-16:0, 2-16:1) [lipid particle]
   Genes: LDH1

872. TAG lipase (1-16:0, 2-16:1, 3-18:0), lipid particle (No2) (r_3266No2)
   2.2584e-05 prot_P36165 [cytoplasm] + pmet_r_3266 [lipid particle] → H+ [lipid particle] + stearate [lipid particle] + diglyceride (1-16:0, 2-16:1) [lipid particle]
   Genes: TGL4